Type III secretion system in Brevinematales bacterium NS

Genome GCA_025266855.1 (Spirochaetota); 8 of 37 orthologous groups present.

- FlgN, Flagellar biosynthesis/type III secretory pathway chaperone FlgN (COG3418): BREVNS_1791 (QJR22541.1, 164 aa)
- MltE, Lytic murein transglycosylase or regulatory protein (may contain LysM/invasin domain), includes type III secretion system proteins IagB/IpgF/YsaH (COG0741): BREVNS_1259 (QJR22009.1, 232 aa), BREVNS_1467 (QJR22217.1, 750 aa), BREVNS_2072 (QJR22822.1, 714 aa)
- SctL, Flagellar biosynthesis/Type III secretion system stator protein FliH/YscL/OrgB/HrpE, SctL family (COG1317): BREVNS_0237 (QJR20987.1, 336 aa)
- SctN, Flagellar biosynthesis/Type III secretion system ATPase FliI/YscN/InvC/EscN, SctN family (COG1157): BREVNS_0236 (QJR20986.1, 468 aa)
- SctP, Type III secretion system needle length ruler YscP/SsaP/HrpP, SctP family (COG6016): BREVNS_1230 (QJR21980.1, 458 aa)
- SctQ, Flagellar biosynthesis/Type III secretion system protein FliN/YscQ/SpaO/HrcQ, SctQ family (COG1886): BREVNS_0628 (QJR21378.1, 359 aa)
- YlqH, Type III secretion system substrate exporter, FlhB-like (COG2257): BREVNS_0988 (QJR21738.1, 83 aa)
- YopM, Type III secretion system effector YopM, contains leucine-rich repeats (COG4886): BREVNS_1634 (QJR22384.1, 188 aa), BREVNS_2372 (QJR23122.1, 350 aa), BREVNS_2373 (QJR23123.1, 184 aa)
Not found in this genome: LcrH (COG6021), LcrQ (COG6030), SctA (COG6009), SctB (COG6010), SctD (COG6011), SctE (COG5613), SctF (COG6012), SctG (COG3126), SctI (COG6013), SctJ (COG4669), SctK (COG6014), SctO (COG6015), SctR (COG4790), SctS (COG4794), SctT (COG4791), SctU (COG4792), SctV (COG4789), SctW (COG6017), SycN (COG6023), TyeA (COG6024), YopE (COG6025), YopH (COG5599), YopP (COG6026), YopR (COG6028), YopT (COG6029), YscB (COG6020), YscE (COG6019), YscG (COG6018), YscX (COG6022)
